Pentose phosphate pathway in Syntrophotalea acetylenica

Class: Carbohydrate degradation. Proteins placed by automatic annotation (unreviewed entries).

Sub-pathway: D-glyceraldehyde 3-phosphate and beta-D-fructose 6-phosphate from D-ribose 5-phosphate and D-xylulose 5-phosphate (non-oxidative stage)
Step 2 of 3: transaldolase (EC 2.2.1.2). Genes: tal (A7E75_05930, A0A1L3GFJ5)
  D-sedoheptulose 7-phosphate + D-glyceraldehyde 3-phosphate = D-erythrose 4-phosphate + beta-D-fructose 6-phosphate [RHEA:17053]

Sub-pathway: D-ribulose 5-phosphate from D-glucose 6-phosphate (oxidative stage)
Step 1 of 3: glucose-6-phosphate dehydrogenase (NADP(+)) (EC 1.1.1.49); glucose-6-phosphate dehydrogenase [NAD(P)(+)] (EC 1.1.1.363). Genes: zwf (A7E75_09880, A0A1L3GHD4)
  D-glucose 6-phosphate + NADP(+) = 6-phospho-D-glucono-1,5-lactone + NADPH + H(+) [RHEA:15841]
Step 2 of 3: 6-phosphogluconolactonase (EC 3.1.1.31). Genes: pgl (A7E75_09875, A0A1L3GH75)
  6-phospho-D-glucono-1,5-lactone + H2O = 6-phospho-D-gluconate + H(+) [RHEA:12556]
Step 3 of 3: phosphogluconate dehydrogenase (NADP(+)-dependent, decarboxylating) (EC 1.1.1.44). Genes: A7E75_09885 (A0A1L3GH72)
  6-phospho-D-gluconate + NADP(+) = D-ribulose 5-phosphate + CO2 + NADPH [RHEA:10116]
